1,2-propanediol degradation in Caldanaerobius fijiensis DSM 17918

Class: Polyol metabolism. Proteins placed by automatic annotation (unreviewed entries).

Member: phosphate propanoyltransferase (EC 2.3.1.222). Genes: SAMN02746089_02768 (A0A1M5FKQ9)
  propanoyl-CoA + phosphate = propanoyl phosphate + CoA [RHEA:28046]
